Pathway: Pantothenate and CoA biosynthesis - Frateuria aurantia
KEGG pathway fau00770
Organism: Frateuria aurantia (Prokaryotes > Bacteria > other Gammaproteobacteria > Frateuria)
The steps and any description are KEGG's general ones. This genome's genes are matched to them by orthology.
Class: Metabolism > Metabolism of cofactors and vitamins

[Pantothenate biosynthesis, valine/L-aspartate => pantothenate (module M00119, complete in this genome)]
Step 1: L-Valine <=> 3-Methyl-2-oxobutanoic acid. L-Valine + 2-Oxoglutarate <=> 3-Methyl-2-oxobutanoic acid + L-Glutamate (R01214, EC 2.6.1.42). Catalysed by branched-chain amino acid aminotransferase: Fraau_1849.
Step 2: 3-Methyl-2-oxobutanoic acid => 2-Dehydropantoate. 5,10-Methylenetetrahydrofolate + 3-Methyl-2-oxobutanoic acid + H2O <=> Tetrahydrofolate + 2-Dehydropantoate (R01226, EC 2.1.2.11). Catalysed by 3-methyl-2-oxobutanoate hydroxymethyltransferase: Fraau_2545.
Step 3: 2-Dehydropantoate <=> (R)-Pantoate. (R)-Pantoate + NADP+ <=> 2-Dehydropantoate + NADPH + H+ (R02472, EC 1.1.1.169). Catalysed by 2-dehydropantoate 2-reductase: Fraau_0824.
Step 4: New starting compound: L-Aspartate => beta-Alanine. L-Aspartate <=> beta-Alanine + CO2 (R00489, EC 4.1.1.11). Catalysed by aspartate 1-decarboxylase: Fraau_2543.
Step 5: (R)-Pantoate + beta-Alanine => Pantothenate. ATP + (R)-Pantoate + beta-Alanine <=> AMP + Diphosphate + Pantothenate (R02473, EC 6.3.2.1). Catalysed by pantoate--beta-alanine ligase: Fraau_2544.

[Coenzyme A biosynthesis, pantothenate => CoA (module M00120, complete in this genome)]
Step 1: Pantothenate => D-4'-Phosphopantothenate. ATP + Pantothenate <=> ADP + D-4'-Phosphopantothenate (R03018, EC 2.7.1.33). Catalysed by type III pantothenate kinase: Fraau_2431.
Step 2: D-4'-Phosphopantothenate => (R)-4'-Phosphopantothenoyl-L-cysteine. CTP + D-4'-Phosphopantothenate + L-Cysteine <=> CMP + Diphosphate + (R)-4'-Phosphopantothenoyl-L-cysteine (R04231, EC 6.3.2.5). Catalysed by phosphopantothenoylcysteine decarboxylase / phosphopantothenate---cysteine ligase: Fraau_3264.
Step 3: (R)-4'-Phosphopantothenoyl-L-cysteine => Pantetheine 4'-phosphate. (R)-4'-Phosphopantothenoyl-L-cysteine <=> Pantetheine 4'-phosphate + CO2 (R03269, EC 4.1.1.36). Catalysed by phosphopantothenoylcysteine decarboxylase / phosphopantothenate---cysteine ligase: Fraau_3264.
Step 4: Pantetheine 4'-phosphate <=> Dephospho-CoA. ATP + Pantetheine 4'-phosphate <=> Diphosphate + Dephospho-CoA (R03035, EC 2.7.7.3). Catalysed by pantetheine-phosphate adenylyltransferase: Fraau_0266.
Step 5: Dephospho-CoA => CoA. ATP + Dephospho-CoA <=> ADP + CoA (R00130, EC 2.7.1.24). Catalysed by dephospho-CoA kinase: Fraau_1171.

[Further reactions]
  3-Aminopropanal => beta-Alanine. 3-Aminopropanal + NAD+ + H2O <=> beta-Alanine + NADH + H+ (R00904, EC 1.2.1.3). Catalysed by aldehyde dehydrogenase (NAD+): Fraau_1946.
  Pantetheine 4'-phosphate <=> Dephospho-CoA. Dephospho-CoA + H2O <=> Pantetheine 4'-phosphate + AMP (R03036, EC 3.6.1.9). Catalysed by nucleoside triphosphate diphosphatase: Fraau_2316.
  CoA + Apo-[acyl-carrier protein] => Acyl-carrier protein + Adenosine 3',5'-bisphosphate. CoA + Apo-[acyl-carrier protein] <=> Adenosine 3',5'-bisphosphate + Acyl-carrier protein (R01625, EC 2.7.8.7, 2.7.8.-). Catalysed by enterobactin synthetase component D / holo-[acyl-carrier protein] synthase: Fraau_1743; 4'-phosphopantetheinyl transferase: Fraau_0011.
  Acyl-carrier protein => Pantetheine 4'-phosphate + Apo-[acyl-carrier protein]. Acyl-carrier protein + H2O <=> Pantetheine 4'-phosphate + Apo-[acyl-carrier protein] (R01623, EC 3.1.4.14). Catalysed by acyl carrier protein phosphodiesterase: Fraau_0145.
  Pyruvate => (S)-2-Acetolactate. (S)-2-Acetolactate + CO2 <=> 2 Pyruvate (R00226, EC 2.2.1.6). Catalysed by acetolactate synthase I/II/III large subunit: Fraau_1250, Fraau_1818, Fraau_2640, Fraau_3200; acetolactate synthase I/III small subunit: Fraau_3201.
  (S)-2-Acetolactate => (R)-2,3-Dihydroxy-3-methylbutanoate. (R)-2,3-Dihydroxy-3-methylbutanoate + NADP+ <=> (S)-2-Acetolactate + NADPH + H+ (R04439, EC 1.1.1.86). Catalysed by ketol-acid reductoisomerase: Fraau_3199.
  (R)-2,3-Dihydroxy-3-methylbutanoate => 3-Methyl-2-oxobutanoic acid. (R)-2,3-Dihydroxy-3-methylbutanoate <=> 3-Methyl-2-oxobutanoic acid + H2O (R04441, EC 4.2.1.9). Catalysed by dihydroxy-acid dehydratase: Fraau_3236.
  Pantetheine => Pantetheine 4'-phosphate. ATP + Pantetheine <=> ADP + Pantetheine 4'-phosphate (R02971, EC 2.7.1.33). Catalysed by type III pantothenate kinase: Fraau_2431.
  N-((R)-Pantothenoyl)-L-cysteine => (R)-4'-Phosphopantothenoyl-L-cysteine. ATP + N-((R)-Pantothenoyl)-L-cysteine <=> ADP + (R)-4'-Phosphopantothenoyl-L-cysteine (R04391, EC 2.7.1.33). Catalysed by type III pantothenate kinase: Fraau_2431.

[Other genes on the map]
  /: holo-[acyl-carrier protein] synthase [EC:6.3.2.14 2.7.8.7]

[Modules complete in this genome]
  Valine/isoleucine biosynthesis, pyruvate => valine / 2-oxobutanoate => isoleucine (M00019)
  Pantothenate biosynthesis, valine/L-aspartate => pantothenate (M00119)
  Coenzyme A biosynthesis, pantothenate => CoA (M00120)
